Pathway: Other glycan degradation - Vibrio navarrensis
KEGG pathway vnv00511
Organism: Vibrio navarrensis (Prokaryotes > Bacteria > other Gammaproteobacteria > Vibrio)
Genes are placed on KEGG's reference pathway by orthology. The organism may not use every step.
Only part of this genome's gene assignments is listed here.
Class: Metabolism > Glycan biosynthesis and metabolism

[Genes]
  IF132_00435: family 20 glycosylhydrolase [K12373; EC 3.2.1.52]
  IF132_18580: beta-N-acetylhexosaminidase [K12373; EC 3.2.1.52]
  IF132_04720: glucosylceramidase [K17108; EC 3.2.1.45]
